(R)-pantothenate biosynthesis in Phialophora macrospora

Class: Cofactor biosynthesis. Proteins placed by automatic annotation (unreviewed entries).

Sub-pathway: (R)-pantoate from 3-methyl-2-oxobutanoate
Step 1 of 2: 3-methyl-2-oxobutanoate hydroxymethyltransferase (EC 2.1.2.11). Genes: PV04_01928 (A0A0D2D8C6)
  (6R)-5,10-methylene-5,6,7,8-tetrahydrofolate + 3-methyl-2-oxobutanoate + H2O = 2-dehydropantoate + (6S)-5,6,7,8-tetrahydrofolate [RHEA:11824]

Sub-pathway: (R)-pantothenate from (R)-pantoate and beta-alanine
Step 1 of 1: pantoate--beta-alanine ligase (AMP-forming) (EC 6.3.2.1). Genes: PV04_09343 (A0A0D2FWS8)
  (R)-pantoate + beta-alanine + ATP = (R)-pantothenate + AMP + diphosphate + H(+) [RHEA:10912]
